Protein sumoylation in Aegithalos caudatus

Class: Protein modification. Proteins placed by automatic annotation (unreviewed entries).

Other members. Genes: Pias2 (AEGCAU_R06373, A0A850XPI4), Uba2_0 (AEGCAU_R09736, A0A850YFT9)
